Path2Models BMID000000142784: Caprolactam degradation
Organism: Leishmania mexicana (strain MHOM/GT/2001/U1103)
1 reaction and 1 gene.
The model assigns no subsystems; reactions are grouped by the KEGG pathway of their KEGG reaction, so a group may be only a fragment of its pathway. Arrows are two-way because the pipeline did not curate directions.

1. (3S)-3-hydroxyacyl-CoA hydro-lyase (MNXR60329_i), EC 4.2.1.17
   H2O + 2,3-didehydroadipoyl-CoA <-> 3-hydroxyadipyl-CoA  (intracellular)
   Genes: LMXM_08_29_2310
   KEGG R06942